UMP biosynthesis via salvage pathway in Geodermatophilus telluris

Class: Pyrimidine metabolism. Proteins placed by automatic annotation (unreviewed entries).

Sub-pathway: UMP from uracil
Step 1 of 1: uracil phosphoribosyltransferase (EC 2.4.2.9). Genes: SAMN05660690_0439 (A0A1G6ILM3)
  UMP + diphosphate = 5-phospho-alpha-D-ribose 1-diphosphate + uracil [RHEA:13017]
